A KEGG organism pathway
Organism: Nonomuraea fuscirosea (Prokaryotes > Bacteria > Actinomycetota > Nonomuraea)
The steps and any description are KEGG's general ones. This genome's genes are matched to them by orthology.

[Genes]
- mfd (OIE67_54040): transcription-repair coupling factor [K03723; EC 5.6.2.4]
- uvrA (OIE67_12305): excinuclease ABC subunit UvrA [K03701]
- uvrB (OIE67_27625): excinuclease ABC subunit UvrB [K03702]
- uvrC (OIE67_12330): excinuclease ABC subunit UvrC [K03703]
- pcrA (OIE67_41650): DNA helicase PcrA [K03657; EC 5.6.2.4]
- OIE67_55165: ATP-dependent helicase [K03657; EC 5.6.2.4]
- OIE67_55205: ATP-dependent DNA helicase UvrD2 [K03657; EC 5.6.2.4]
- polA (OIE67_27725): DNA polymerase I [K02335; EC 2.7.7.7]
- ligA (OIE67_00930): NAD-dependent DNA ligase LigA [K01972; EC 6.5.1.2]
- ligA (OIE67_52515): NAD-dependent DNA ligase LigA [K01972; EC 6.5.1.2]
- OIE67_51775: DEAD/DEAH box helicase [K10843; EC 5.6.2.4]

The pathway described above: Nucleotide excision repair - Nonomuraea fuscirosea
KEGG pathway nfs03420
Class: Genetic Information Processing > Replication and repair
